MapMan bin: Cell cycle organisation > organellar DNA replication > genome stability maintenance > recombinase (RecA)
Species: Sequoiadendron giganteum
Database: MapMan bin assignment (PLAZA 5.0)
Identifier: 13.5.8.1
Parent bin: Cell cycle organisation > organellar DNA replication > genome stability maintenance

Genes assigned to this bin (5):
SEGI_13396 SEGI_20334 SEGI_23587 SEGI_30988 SEGI_37152
